# Peptidoglycan biosynthesis - Erythrobacter litoralis DSM 8509
KEGG pathway elq00550
Organism: Erythrobacter litoralis DSM 8509 (Prokaryotes > Bacteria > Alphaproteobacteria > Erythrobacter)
Derived from the reference map by orthology, which does not show that the pathway is active here.
Class: Metabolism > Glycan biosynthesis and metabolism

[Reactions]
UDP-N-acetyl-alpha-D-glucosamine => UDP-N-acetyl-3-(1-carboxyvinyl)-D-glucosamine. Phosphoenolpyruvate + UDP-N-acetyl-alpha-D-glucosamine <=> UDP-N-acetyl-3-(1-carboxyvinyl)-D-glucosamine + Orthophosphate (R00660, EC 2.5.1.7). Catalysed by UDP-N-acetylglucosamine 1-carboxyvinyltransferase: Ga0102493_11802.
UDP-N-acetyl-3-(1-carboxyvinyl)-D-glucosamine => UDP-N-acetylmuramate. UDP-N-acetylmuramate + NAD+ <=> UDP-N-acetyl-3-(1-carboxyvinyl)-D-glucosamine + NADH + H+ (R03191, EC 1.3.1.98). Catalysed by UDP-N-acetylmuramate dehydrogenase: Ga0102493_11193.
UDP-N-acetylmuramate => UDP-N-acetylmuramoyl-L-alanine. ATP + UDP-N-acetylmuramate + L-Alanine <=> ADP + Orthophosphate + UDP-N-acetylmuramoyl-L-alanine (R03193, EC 6.3.2.8). Catalysed by UDP-N-acetylmuramate--alanine ligase: Ga0102493_11194, Ga0102493_112298.
UDP-N-acetylmuramoyl-L-alanine => UDP-N-acetylmuramoyl-L-alanyl-D-glutamate. ATP + UDP-N-acetylmuramoyl-L-alanine + D-Glutamate <=> ADP + Orthophosphate + UDP-N-acetylmuramoyl-L-alanyl-D-glutamate (R02783, EC 6.3.2.9). Catalysed by UDP-N-acetylmuramoylalanine--D-glutamate ligase: Ga0102493_11197.
UDP-N-acetylmuramoyl-L-alanyl-gamma-D-glutamyl-L-lysine + D-Alanyl-D-alanine => UDPMurNAc(oyl-L-Ala-D-gamma-Glu-L-Lys-D-Ala-D-Ala). ATP + UDP-N-acetylmuramoyl-L-alanyl-gamma-D-glutamyl-L-lysine + D-Alanyl-D-alanine <=> ADP + Orthophosphate + UDPMurNAc(oyl-L-Ala-D-gamma-Glu-L-Lys-D-Ala-D-Ala) (R04573, EC 6.3.2.10). Catalysed by UDP-N-acetylmuramoyl-tripeptide--D-alanyl-D-alanine ligase: Ga0102493_11199.
UDPMurNAc(oyl-L-Ala-D-gamma-Glu-L-Lys-D-Ala-D-Ala) + di-trans,poly-cis-Undecaprenyl phosphate => MurAc(oyl-L-Ala-D-gamma-Glu-L-Lys-D-Ala-D-Ala)-diphospho-undecaprenol. UDPMurNAc(oyl-L-Ala-D-gamma-Glu-L-Lys-D-Ala-D-Ala) + di-trans,poly-cis-Undecaprenyl phosphate <=> UMP + MurAc(oyl-L-Ala-D-gamma-Glu-L-Lys-D-Ala-D-Ala)-diphospho-undecaprenol (R05629, EC 2.7.8.13). Catalysed by phospho-N-acetylmuramoyl-pentapeptide-transferase: Ga0102493_11198.
MurAc(oyl-L-Ala-D-gamma-Glu-L-Lys-D-Ala-D-Ala)-diphospho-undecaprenol => Undecaprenyl-diphospho-N-acetylmuramoyl-(N-acetylglucosamine)-L-alanyl-gamma-D-glutamyl-L-lysyl-D-alanyl-D-alanine. MurAc(oyl-L-Ala-D-gamma-Glu-L-Lys-D-Ala-D-Ala)-diphospho-undecaprenol + UDP-N-acetyl-alpha-D-glucosamine <=> Undecaprenyl-diphospho-N-acetylmuramoyl-(N-acetylglucosamine)-L-alanyl-gamma-D-glutamyl-L-lysyl-D-alanyl-D-alanine + UDP (R05662, EC 2.4.1.227). Catalysed by UDP-N-acetylglucosamine--N-acetylmuramyl-(pentapeptide) pyrophosphoryl-undecaprenol N-acetylglucosamine transferase: Ga0102493_11195.
UDP-N-acetylmuramoyl-L-alanyl-D-glutamate => UDP-N-acetylmuramoyl-L-alanyl-gamma-D-glutamyl-meso-2,6-diaminopimelate. ATP + UDP-N-acetylmuramoyl-L-alanyl-D-glutamate + meso-2,6-Diaminoheptanedioate <=> ADP + Orthophosphate + UDP-N-acetylmuramoyl-L-alanyl-gamma-D-glutamyl-meso-2,6-diaminopimelate (R02788, EC 6.3.2.13). Catalysed by UDP-N-acetylmuramoyl-L-alanyl-D-glutamate--2,6-diaminopimelate ligase: Ga0102493_11200.
UDP-N-acetylmuramoyl-L-alanyl-gamma-D-glutamyl-meso-2,6-diaminopimelate + D-Alanyl-D-alanine => UDP-N-acetylmuramoyl-L-alanyl-D-glutamyl-6-carboxy-L-lysyl-D-alanyl-D-alanine. ATP + UDP-N-acetylmuramoyl-L-alanyl-gamma-D-glutamyl-meso-2,6-diaminopimelate + D-Alanyl-D-alanine <=> ADP + Orthophosphate + UDP-N-acetylmuramoyl-L-alanyl-D-glutamyl-6-carboxy-L-lysyl-D-alanyl-D-alanine (R04617, EC 6.3.2.10). Catalysed by UDP-N-acetylmuramoyl-tripeptide--D-alanyl-D-alanine ligase: Ga0102493_11199.
UDP-N-acetylmuramoyl-L-alanyl-D-glutamyl-6-carboxy-L-lysyl-D-alanyl-D-alanine + di-trans,poly-cis-Undecaprenyl phosphate => Undecaprenyl-diphospho-N-acetylmuramoyl-L-alanyl-D-glutamyl-meso-2,6-diaminopimeloyl-D-alanyl-D-alanine. UDP-N-acetylmuramoyl-L-alanyl-D-glutamyl-6-carboxy-L-lysyl-D-alanyl-D-alanine + di-trans,poly-cis-Undecaprenyl phosphate <=> UMP + Undecaprenyl-diphospho-N-acetylmuramoyl-L-alanyl-D-glutamyl-meso-2,6-diaminopimeloyl-D-alanyl-D-alanine (R05630, EC 2.7.8.13). Catalysed by phospho-N-acetylmuramoyl-pentapeptide-transferase: Ga0102493_11198.
Undecaprenyl-diphospho-N-acetylmuramoyl-L-alanyl-D-glutamyl-meso-2,6-diaminopimeloyl-D-alanyl-D-alanine => Undecaprenyl-diphospho-N-acetylmuramoyl-(N-acetylglucosamine)-L-alanyl-D-glutamyl-meso-2,6-diaminopimeloyl-D-alanyl-D-alanine. Undecaprenyl-diphospho-N-acetylmuramoyl-L-alanyl-D-glutamyl-meso-2,6-diaminopimeloyl-D-alanyl-D-alanine + UDP-N-acetyl-alpha-D-glucosamine <=> Undecaprenyl-diphospho-N-acetylmuramoyl-(N-acetylglucosamine)-L-alanyl-D-glutamyl-meso-2,6-diaminopimeloyl-D-alanyl-D-alanine + UDP (R05032, EC 2.4.1.227). Catalysed by UDP-N-acetylglucosamine--N-acetylmuramyl-(pentapeptide) pyrophosphoryl-undecaprenol N-acetylglucosamine transferase: Ga0102493_11195.
UDP-N-acetyl-3-(1-carboxyvinyl)-D-glucosamine => UDP-N-acetylmuramate. UDP-N-acetylmuramate + NADP+ <=> UDP-N-acetyl-3-(1-carboxyvinyl)-D-glucosamine + NADPH + H+ (R03192, EC 1.3.1.98). Catalysed by UDP-N-acetylmuramate dehydrogenase: Ga0102493_11193.
D-Alanine <=> D-Alanyl-D-alanine. ATP + 2 D-Alanine <=> ADP + Orthophosphate + D-Alanyl-D-alanine (R01150, EC 6.3.2.4). Catalysed by D-alanine-D-alanine ligase: Ga0102493_11192, Ga0102493_112394, Ga0102493_112396.
trans,trans-Farnesyl diphosphate => di-trans,poly-cis-Undecaprenyl diphosphate. trans,trans-Farnesyl diphosphate + 8 Isopentenyl diphosphate <=> di-trans,poly-cis-Undecaprenyl diphosphate + 8 Diphosphate (R06447, EC 2.5.1.31). Catalysed by undecaprenyl diphosphate synthase: Ga0102493_112911.
di-trans,poly-cis-Undecaprenyl diphosphate => di-trans,poly-cis-Undecaprenyl phosphate. di-trans,poly-cis-Undecaprenyl diphosphate + H2O <=> di-trans,poly-cis-Undecaprenyl phosphate + Orthophosphate (R05627, EC 3.6.1.27). Catalysed by undecaprenyl-diphosphatase: Ga0102493_11768.

[Other genes on the map]
Ga0102493_11318: monofunctional biosynthetic peptidoglycan transglycosylase [K03814; EC 2.4.99.28]
Ga0102493_112400: penicillin-binding protein 1A [K05366; EC 2.4.99.28, 3.4.16.4]
Ga0102493_113099: penicillin-binding protein 1A [K05366; EC 2.4.99.28, 3.4.16.4]
Ga0102493_11534: penicillin-binding protein 1A [K05366; EC 2.4.99.28, 3.4.16.4]
ftsW (Ga0102493_11196): cell division protein FtsW [K03588; EC 2.4.99.28]
Ga0102493_112595: rod shape determining protein RodA [K05837; EC 2.4.99.28]
Ga0102493_112594: penicillin-binding protein 2 [K05515; EC 3.4.16.4]
ftsI (Ga0102493_11201): cell division protein FtsI, penicillin-binding protein 3 [K03587; EC 3.4.16.4]
Ga0102493_112510: D-alanyl-D-alanine carboxypeptidase (penicillin-binding protein 5/6) [K07258; EC 3.4.16.4]
